Glycerophospholipid metabolism in Butyricicoccus porcorum

Class: Membrane lipid metabolism. Proteins placed by automatic annotation (unreviewed entries).

Member: glycerol-3-phosphate dehydrogenase [NAD(P)(+)] (EC 1.1.1.94); glycerol-3-phosphate dehydrogenase (NAD(+)) (EC 1.1.1.8). Genes: gpsA (CBW42_10755, A0A252F2W8)
  sn-glycerol 3-phosphate + NAD(+) = dihydroxyacetone phosphate + NADH + H(+) [RHEA:11092]
  sn-glycerol 3-phosphate + NADP(+) = dihydroxyacetone phosphate + NADPH + H(+) [RHEA:11096]
